MapMan bin: Secondary metabolism > phenolics > flavonoid biosynthesis > isoflavonoids > isoflavone synthase
Species: Tripterygium wilfordii
Database: MapMan bin assignment (PLAZA 5.0)
Identifier: 9.2.2.9.1
Parent bin: Secondary metabolism > phenolics > flavonoid biosynthesis > isoflavonoids

Genes assigned to this bin (2):
- TWI12G1438
- TWI74G1074
